L-serine biosynthesis II

Organism: Zostera marina
Source: ZmarinaCyc enzyme list, placed on PMN pathways by enzyme name (computationally predicted pathway/genome database)
The source copy stores no step order; order and directions below are inferred from shared metabolites.

Reactions in order:
1. H2O + 3-phospho-D-glycerate => D-glycerate + phosphate (EC 3.1.3.38; 3-PHOSPHOGLYCERATE-PHOSPHATASE-RXN; location: periplasm (sensu Gram-negative Bacteria))
   no enzyme is linked to this step in the database
2. D-glycerate + NAD(P)+ <=> hydroxypyruvate + NAD(P)H + H+ (EC 1.1.1.81; HYDROXYPYRUVATE-REDUCTASE-RXN)
   enzyme: hydroxypyruvate reductase, encoded by Zosma05g31060, Zosma03g36110, Zosma06g30110, Zosma07g03320
3. glycine + hydroxypyruvate <=> glyoxylate + L-serine (EC 2.6.1.45; SERINE-GLYOXYLATE-AMINOTRANSFERASE-RXN)
   enzyme: serine-glyoxylate aminotransferase, encoded by Zosma01g39290
4. L-alanine + hydroxypyruvate <=> pyruvate + L-serine (EC 2.6.1.51; SERINE--PYRUVATE-AMINOTRANSFERASE-RXN)
   no enzyme is linked to this step in the database
   follows step 2

Genes (5): Zosma05g31060, Zosma03g36110, Zosma06g30110, Zosma07g03320, Zosma01g39290

Identifier: PWY-8011
Synonyms: glycerate–serine pathway
Pathway class: L-serine Biosynthesis
Linked pathways: 3-phospho-D-glycerate -> glycolysis IV (plant cytosol)
Expected taxonomic range: Viridiplantae
Expected taxonomic range: Viridiplantae
References: PMID 29593770, 10970181, 9177031, 21205613, 23098902, 13385257, 4315933

Summary (from the reference record of this pathway):
General Background L-serine biosynthesis is a major metabolic pathway in many organisms. Its end product, L-serine, is not only used in protein synthesis, but also as a precursor for the biosynthesis of glycine, cysteine, tryptophan, and phospholipids. In addition, it directly or indirectly serves as a source of one-carbon units for the biosynthesis of various compounds. Three different L-serine biosynthetic pathways operate in plants. The best studied pathway occurs in relation to photorespiration, where serine is formed from two molecules of glycine. Another pathway, which operates in plastids and forms 3-phosphooxypyruvate as an intermediate, is described in L-serine biosynthesis I. The third pathway, described here, is initiated in the cytosol and involves a (R)-glycerate intermediate. Sbout This Pathway The glycerate–serine pathway is initiated in the cytosol by the enzyme EC 3.1.3.38, 3-phosphoglycerate phosphatase (PGA phosphatase). This enzyme, which has been described in 1971 [PMID 10970181], has not been studied since and the gene encoding it is not known yet. The enzyme has a broad specificity, but 3-phospho-D-glycerate is its preferred substrate. It is confined to the cytosol and is active at low pH (optimum pH 5.9). Its activity was found high in a C4 plant (sorghum), where serine formation via the photorespiratory pathway is very limited due to a low or absent photorespiration. So far PGA phosphatase has only been reported from plants. The second step of the pathway is catalyzed by isoforms of glycerate dehydrogenase/hydroxypyruvate reductases (HPRs). Three isoforms of hydroxypyruvate reductase have been described in plants - a peroxisomal form (HPR1) [PMID 9177031], a cytosolic form (HPR2) [PMID 3548703, 3281657, 16667010, 2039466, 18952776], and a plastidal form (HPR3) [PMID 16666441, 21205613]. While the cytosolic isoform is the most relevant to this cytosolic pathway, it is not impossible that the pathway occurs under certain conditions also in the peroxisome or plastid [PMID 29593770]. Enzymes catalyzing the last step of the pathway, aminotransferases that form L-serine from hydroxypyruvate, exist in the peroxisome, cytosol and plastid [PMID 21205613]. The reaction can proceed with either L-alanine (EC 2.6.1.51, serine—pyruvate transaminase) or glycine (EC 2.6.1.45, serine—glyoxylate transaminase) as the amino group donor. The Arabidopsis enzyme AGT1, which is classified as EC 2.6.1.14, asparagine—oxo-acid transaminase, can transaminate hydroxypyruvate using L-alanine, L-asparagine, glycine and other amino acids [PMID 23098902]. While the first enzyme of the pathway has so far been described only from plants, the later steps of the pathway, resulting in the production of L-serine from (R)-glycerate, have been described from animals [PMID 13385257] and bacteria [PMID 4315933].
